# Sulfur relay system - Ornithinimicrobium cryptoxanthini
KEGG pathway ocp04122
Organism: Ornithinimicrobium cryptoxanthini (Prokaryotes > Bacteria > Actinomycetota > Ornithinimicrobium)
Derived from the reference map by orthology, which does not show that the pathway is active here.
Class: Genetic Information Processing > Folding, sorting and degradation

## Interactions and regulation (reference wiring, genes placed by orthology)
  NF557_13400 [iscS] activates NF557_08430 [TST]/NF557_10475 [TST].
  NF557_08615 [moaD] binds moeB.
  NF557_08615 [moaD] activates NF557_04290 [MOCS2B].
  NF557_13400 [iscS] activates moeB.

## Genes
  NF557_13400: cysteine desulfurase [K04487; EC 2.8.1.7]
  NF557_08430: sulfurtransferase [K01011; EC 2.8.1.1, 2.8.1.2]
  NF557_10475: sulfurtransferase [K01011; EC 2.8.1.1, 2.8.1.2]
  mnmA (NF557_13395): tRNA 2-thiouridine(34) synthase MnmA [K00566; EC 2.8.1.13]
  NF557_04290: molybdenum cofactor biosynthesis protein MoaE [K03635; EC 2.8.1.12]
  moaA (NF557_16855): GTP 3',8-cyclase MoaA [K03639; EC 4.1.99.22]
  NF557_08615: MoaD/ThiS family protein [K03636]
  moeB (NF557_08590): molybdopterin-synthase adenylyltransferase MoeB [K21147; EC 2.7.7.80, 2.7.7.-, 2.8.1.11, 2.8.1.-]
  moaC (NF557_14665): cyclic pyranopterin monophosphate synthase MoaC [K03637; EC 4.6.1.17]
